A KEGG organism pathway
Organism: Acinetobacter corruptisaponis (Prokaryotes > Bacteria > other Gammaproteobacteria > Acinetobacter)
Projected from a reference pathway through KEGG orthologs, so not all of it need apply to this organism.
Only part of this genome's gene assignments is listed here.

Interactions and regulation (reference wiring, genes placed by orthology)
- Sulfate/Thiosulfate is linked to cysT (relation type not given).
- Orthophosphate is linked to the complex of pstA + pstC (relation type not given).
- Taurine is linked to tauA (relation type not given).
- Lipopolysaccharide is linked to the complex of lptB + lptG + lptF (relation type not given).
- D-Methionine is linked to QLH32_17115 [metI] (relation type not given).
- Urea is linked to the complex of urtE + urtD + urtC + urtB + urtA (relation type not given).
- Phospholipid is linked to mlaE (relation type not given).
- Zinc cation is linked to the complex of znuC + znuB (relation type not given).

Genes
- pstC (QLH32_05880): phosphate transport system permease protein [K02037]
- pstA (QLH32_05875): phosphate transport system permease protein [K02038]
- cysT (QLH32_16830): sulfate/thiosulfate transport system permease protein [K02046]
- mlaE (QLH32_12950): phospholipid/cholesterol/gamma-HCH transport system permease protein [K02066]
- QLH32_17115: methionine ABC transporter permease [K02072]
- lptB (QLH32_04345): lipopolysaccharide export system ATP-binding protein [K06861; EC 7.5.2.5]
- lptF (QLH32_09675): lipopolysaccharide export system permease protein [K07091]
- znuB (QLH32_10125): zinc transport system permease protein [K09816]
- znuC (QLH32_10120): zinc transport system ATP-binding protein [K09817; EC 7.2.2.20]
- lptG (QLH32_09670): lipopolysaccharide export system permease protein [K11720]
- urtA (QLH32_11485): urea transport system substrate-binding protein [K11959]
- urtB (QLH32_11490): urea transport system permease protein [K11960]
- urtC (QLH32_11495): urea transport system permease protein [K11961]
- urtD (QLH32_11500): urea transport system ATP-binding protein [K11962]
- urtE (QLH32_11505): urea transport system ATP-binding protein [K11963]
- yejB (QLH32_05365): microcin C transport system permease protein [K13894]
- tauA (QLH32_16330): taurine transport system substrate-binding protein [K15551]

Name of this pathway: ABC transporters - Acinetobacter corruptisaponis
KEGG pathway acot02010
Class: Environmental Information Processing > Membrane transport

The ATP-binding cassette (ABC) transporters form one of the largest known protein families, and are widespread in bacteria, archaea, and eukaryotes. They couple ATP hydrolysis to active transport of a wide variety of substrates such as ions, sugars, lipids, sterols, peptides, proteins, and drugs. The structure of a prokaryotic ABC transporter usually consists of three components; typically two integral membrane proteins each having six transmembrane segments, two peripheral proteins that bind and hydrolyze ATP, and a periplasmic (or lipoprotein) substrate-binding protein. Many of the genes for the three components form operons as in fact observed in many bacterial and archaeal genomes. On the other hand, in a typical eukaryotic ABC transporter, the membrane spanning protein and the ATP-binding protein are fused, forming a multi-domain protein with the membrane-spanning domain (MSD) and the nucleotide-binding domain (NBD).
